Generation of precursor metabolites and energy

Organism: Oryza sativa aus subgroup
Source: Plant Reactome R-OKA-2961031; GO: generation of precursor metabolites and energy (GO:0006091)

Inferred computationally, by protein orthology, from the curated rice pathway; names of forms and residue numbers follow that pathway's proteins.

Part of: Metabolism and regulation
Contains the pathways:
- TCA cycle (plant)

Members (sub-pathways included) (5): Os01t0649100-01, Os02t0621700-01, Os04t0394200-02, Os07t0695800-02, Os08t0120000-02